Generic Transcription Pathway

Organism: Caenorhabditis elegans
Source: Reactome R-CEL-212436; GO: regulation of transcription initiation by RNA polymerase II (GO:0060260)

Inferred computationally, by protein orthology, from the curated human pathway; names of forms and residue numbers follow that pathway's proteins.

Parent pathway: RNA Polymerase II Transcription
Sub-pathways:
- Transcriptional Regulation by E2F6
- YAP1- and WWTR1 (TAZ)-stimulated gene expression
- Transcriptional activity of SMAD2/SMAD3:SMAD4 heterotrimer
- Transcriptional regulation by RUNX1
- Nuclear Receptor transcription pathway
- Transcriptional Regulation by VENTX
- Transcriptional regulation by RUNX2
- Transcriptional regulation by RUNX3
- Transcriptional regulation by the AP-2 (TFAP2) family of transcription factors
- Transcriptional Regulation by NPAS4
- Transcriptional Regulation by TP53
- FOXO-mediated transcription

Evidence (PubMed): 14744435, 15896744, 16921404, 15175151, 16719718, 11861166, 16429119, 15680972, 16751179, 10235266, 15680973, 15690163, 14986688, 11395415, 12023297

Members (sub-pathways included) (309): B0025.4, E04F6.15, F13H10.3, F52C6.3, M57.2, T07F10.5, T12C9.7, T24A6.1, T24H10.1, W04B5.5, Y105E8B.7, Y92H12A.2, aak-1, aak-2, aakb-1, aakg-1, aakg-2, aakg-3, aakg-4, abl-1, aha-1, akt-1, akt-2, ama-1, aptf-1, aptf-2, aptf-3, aptf-4, ash-2, atx-3, bro-1, cbp-1, ccnk-1, cdk-1, cdk-12, cdk-2, cdk-4, cdk-7, cdk-8, cdk-9, ceh-23, ceh-51, chk-1, chk-2, chkr-2, chn-1, cic-1, cit-1.1, cit-1.2, cki-2, cky-1, cul-1, cya-1, cyb-1, cyb-2.1, cyb-2.2, cyd-1, cye-1, cyh-1, daf-12, daf-15, daf-16, daf-3, daf-8, dpl-1, efl-1, efl-2, efl-3, egl-44, elb-1, elc-1, elf-1, ell-1, elt-2, epc-1, fax-1, fcp-1, fkh-7, ftt-2, gei-8, ggtb-1, glna-1, glna-2, glna-3, gpi-1, gpx-3, gpx-5, gspd-1, gsr-1, gtf-2F1, gtf-2F2, gtf-2H1, gtf-2H2C, gtf-2H3, gtf-2H4, gtf-2H5, ham-3, hda-10, hda-4, hda-5, hda-6, his-1, his-2, his-40, his-71, hmg-4, hmp-2, hpk-1, htz-1, kin-10, kin-3, kpc-1, let-363, let-526, let-70, lin-35, lin-49, lin-53, lmtr-2, lmtr-3, lmtr-5, lsy-12, mek-1, mes-2, mes-6, mls-1, mlst-8, mnat-1, mpk-1, mxl-3, nhl-2, nhl-3, nhr-10, nhr-100, nhr-101, nhr-114, nhr-116, nhr-118, nhr-120, nhr-129, nhr-136, nhr-137, nhr-14, nhr-141, nhr-147, nhr-148, nhr-149, nhr-152, nhr-153, nhr-154, nhr-168, nhr-17, nhr-173, nhr-2, nhr-204, nhr-206, nhr-207, nhr-208, nhr-209, nhr-221, nhr-23, nhr-25, nhr-258, nhr-3, nhr-35, nhr-36, nhr-38, nhr-40, nhr-41, nhr-47, nhr-48, nhr-49, nhr-6, nhr-60, nhr-64, nhr-67, nhr-68, nhr-69, nhr-7, nhr-76, nhr-8, nhr-85, nhr-91, nhr-93, nkb-1, nkb-2, nkb-3, par-5, pas-1, pas-2, pas-3, pas-4, pas-5, pas-6, pbrm-1, pbs-1, pbs-2, pbs-3, pbs-4, pbs-5, pbs-7, pcaf-1, phf-14, phf-15, phlp-2, pinn-1, pipp-4P, pop-1, ppk-2, ppm-1.A, ppm-1.D, pqn-15, prdx-2, prmt-1, raga-1, ragc-1, rba-1, rbbp-5, rbx-1, rep-1, rheb-1, rict-1, rnp-1, rnt-1, rpb-10, rpb-11, rpb-12, rpb-2, rpb-3, rpb-4, rpb-5, rpb-6, rpb-7, rpb-8, rpb-9, rpn-1, rpn-11, rpn-12, rpn-13, rpn-2, rpn-3, rpn-5, rpn-6.1, rpn-7, rpn-8, rpn-9, rpt-1, rpt-2, rpt-3, rpt-4, rpt-5, rpt-6, sesn-1, set-16, set-2, sex-1, sgk-1, sinh-1, sir-2.1, skp-1, skpt-1, skr-1, sma-2, sma-4, smo-1, snfc-5, spt-16, spt-4, spt-5, sptf-2, sptf-3, src-1, swsn-1, swsn-2.2, swsn-3, swsn-4, swsn-6, tab-1, tag-68, tam-1, tbx-11, tbx-30, tbx-31, tbx-32, tbx-33, tbx-34, tbx-35, tbx-37, tbx-38, tbx-39, tbx-40, tbx-43, tbx-8, tbx-9, tceb-3, trx-1, trxr-1, ttc-5, ubc-24, ubc-9, ubq-1, ubq-2, unc-55, wdr-5.1, xpb-1, xpd-1, yap-1, zfh-2, zfp-1